AGORA2 Staphylococcus equorum subsp equorum Mu2: Pyrimidine synthesis
Organism: Staphylococcus equorum subsp equorum Mu2
23 reactions and 14 genes.

- 2 ATP + L-glutamine + Water + Bicarbonate → 2 ADP + Carbamoyl phosphate + L-glutamate + 2 proton + hydrogenphosphate in the cytosol. Carbamoyl-Phosphate Synthase (Glutamine-Hydrolysing) (EC 6.3.5.5), encoded by 1159488.5.2034_4.peg or 1159488.5.2035_1.peg.
- L-aspartate + Carbamoyl phosphate → N-Carbamoyl-L-aspartate + proton + hydrogenphosphate in the cytosol. aspartate carbamoyltransferase (EC 2.1.3.2), encoded by 1159488.5.2032_5.peg.
- (S)-dihydroorotate + Water ⇌ N-Carbamoyl-L-aspartate + proton in the cytosol. Dihydroorotase (EC 3.5.2.3), encoded by 1159488.5.2033_6.peg.
- ATP + L-glutamine + Water + UTP → ADP + CTP + L-glutamate + 2 proton + hydrogenphosphate in the cytosol. CTP Synthase (Glutamine) (EC 6.3.4.2), encoded by 1159488.5.227_19.peg.
- (S)-dihydroorotate + Ubiquinone-8 → Orotate + Ubiquinol-8 in the cytosol. dihydoorotic acid dehydrogenase (quinone8) (EC 1.3.5.2), encoded by 1159488.5.682_7.peg.
- Orotate + 5-Phospho-alpha-D-ribose 1-diphosphate → Orotidine 5-phosphate + Diphosphate in the cytosol. Orotidine-5-phosphate pyrophosphate phosphoribosyltransferase (EC 2.4.2.10), encoded by 1159488.5.2037_13.peg.
- proton + Orotidine 5-phosphate → Carbon dioxide + UMP in the cytosol. Orotidine-5-Phosphate Decarboxylase (EC 4.1.1.23), encoded by 1159488.5.2036_14.peg.
- (S)-dihydroorotate + Menaquinone 8 → Menaquinol 8 + Orotate in the cytosol. dihydroorotic acid (menaquinone-8) (EC 1.3.5.2), encoded by 1159488.5.682_7.peg.
- ATP + Uridine → ADP + proton + UMP in the cytosol. Uridine Kinase (ATP:Uridine) (EC 2.7.1.213, 2.7.1.48), encoded by g.24945.CDS.2603.
- Cytidine + dCTP → CMP + dCDP + proton in the cytosol. cytidine kinase (dCTP:Cytidine) (EC 2.7.1.48), encoded by g.24945.CDS.2603.
- Cytidine + dUTP → CMP + dUDP + proton in the cytosol. cytidine kinase (dUTP:Cytidine) (EC 2.7.1.48), encoded by g.24945.CDS.2603.
- Cytidine + dATP → CMP + dADP + proton in the cytosol. cytidine kinase (dATP:Cytidine) (EC 2.7.1.48), encoded by g.24945.CDS.2603.
- Cytidine + dGTP → CMP + dGDP + proton in the cytosol. cytidine kinase (dGTP:Cytidine) (EC 2.7.1.48), encoded by g.24945.CDS.2603.
- Cytidine + dTTP → CMP + dTDP + proton in the cytosol. cytidine kinase (dTTP:Cytidine) (EC 2.7.1.48), encoded by g.24945.CDS.2603.
- GTP + Uridine → GDP + proton + UMP in the cytosol. uridine kinase (GTP:Uridine) (EC 2.7.1.48), encoded by g.24945.CDS.2603.
- ITP(3-) + Uridine → proton + IDP(3-) + UMP in the cytosol. uridine kinase (ITP:Uridine) (EC 2.7.1.48), encoded by g.24945.CDS.2603.
- Uridine + UTP → proton + UDP + UMP in the cytosol. uridine kinase (UTP:Uridine) (EC 2.7.1.48), encoded by g.24945.CDS.2603.
- dCTP + Uridine → dCDP + proton + UMP in the cytosol. uridine kinase (dCTP:Uridine) (EC 2.7.1.48), encoded by g.24945.CDS.2603.
- dUTP + Uridine → dUDP + proton + UMP in the cytosol. uridine kinase (dUTP:Uridine) (EC 2.7.1.48), encoded by g.24945.CDS.2603.
- dATP + Uridine → dADP + proton + UMP in the cytosol. uridine kinase (dATP:Uridine) (EC 2.7.1.48), encoded by g.24945.CDS.2603.
- dGTP + Uridine → dGDP + proton + UMP in the cytosol. uridine kinase (dGTP:Uridine) (EC 2.7.1.48), encoded by g.24945.CDS.2603.
- dTTP + Uridine → dTDP + proton + UMP in the cytosol. uridine kinase (dTTP:Uridine) (EC 2.7.1.48), encoded by g.24945.CDS.2603.
- alpha-D-Ribose 5-phosphate + uracil ⇌ Water + Pseudouridine 5-phosphate in the cytosol. yUMP synthetase (EC 4.2.1.70), encoded by (g.24945.CDS.642 and g.24945.CDS.1988) or (g.24945.CDS.2834 and unknown genes and g.24945.CDS.2442 and g.24945.CDS.2500 and unknown gene).

Genes: 1159488.5.2032_5.peg, 1159488.5.2034_4.peg, 1159488.5.2035_1.peg, 1159488.5.227_19.peg, 1159488.5.682_7.peg, 1159488.5.2033_6.peg, 1159488.5.2036_14.peg, 1159488.5.2037_13.peg, g.24945.CDS.2603, g.24945.CDS.642, g.24945.CDS.1988, g.24945.CDS.2834, g.24945.CDS.2442, g.24945.CDS.2500